Acylcarnitine 3-Hydroxytetradeca-5,7,9-trienoylcarnitine (SMP0124199, PW125655)

Organism: Homo sapiens
Category: Metabolite Pathway / Metabolic

Summary
3-Hydroxytetradeca-5,7,9-trienoylcarnitine is an acylcarnitine. The general role of acylcarnitines is to transport acyl-groups, organic acids and fatty acids, from the cytoplasm into the mitochondria so that they can be broken down to produce energy. As part of this process, 3-hydroxytetradeca-5,7,9-trienoic acid is first transported into the cell via the long-chain fatty acid transport protein 1 (FATP1). Once inside the cell it undergoes a reaction to form an acyl-CoA derivative called 3-hydroxytetradeca-5,7,9-trienoyl-CoA. This reaction is facilitated by the long-chain fatty-acid CoA ligase 1 protein, which adds a CoA moiety to appropriate acyl groups. Many acyl-CoA groups will then further react with other zwitterionic compounds such as carnitine (to form acylcarnitines) and amino acids (to form acyl amides). The carnitine needed to form acylcarnitines inside the cell is transported into the cell by the organic cation/carnitine transporter 2. In forming an acylcarnitine derivative, 3-hydroxytetradeca-5,7,9-trienoyl-CoA reacts with L-carnitine to form 3-hydroxytetradeca-5,7,9-trienoylcarnitine. This reaction is catalyzed by carnitine O-palmitoyltransferase. This enzyme resides in the mitochondrial outer membrane. While this reaction takes place, the 3-hydroxytetradeca-5,7,9-trienoylcarnitine is moved into the mitochondrial intermembrane space. Following the reaction, the newly synthesized acylcarnitine is transported into the mitochondrial matrix by a mitochondrial carnitine/acylcarnitine carrier protein found in the mitochondrial inner membrane. Once in the matrix, 3-hydroxytetradeca-5,7,9-trienoylcarnitine can react with the carnitine O-palmitoyltransferase 2 enzyme found in the mitochondrial inner membrane to once again form 3-hydroxytetradeca-5,7,9-trienoyl-CoA and L-carnitine. 3-Hydroxytetradeca-5,7,9-trienoyl-CoA then enters into the mitochondrial beta-oxidation pathway to form aceytl-CoA. Acetyl-CoA can go on to enter the TCA cycle, or it can react with L-carnitine to form L-acetylcarnitine in a reaction catalyzed by Carnitine O-acetyltransferase. This reaction can occur in both directions, and L-acetylcarnitine and CoA can react to form acetyl-CoA and L-carnitine in certain circumstances. Finally, acetyl-CoA in the cytosol can be catalyzed by acetyl-CoA carboxylase 1 to form malonyl-CoA, which inhibits the action of carnitine O-palmitoyltransferase 1, thereby preventing 3-hydroxytetradeca-5,7,9-trienoylcarnitine from forming and thereby preventing it from being transported into the mitochondria.

Reactions among these elements
1. Malonyl-CoA => Acetyl-CoA + Carbon dioxide; catalysed by Malonyl-CoA decarboxylase, mitochondrial (MLYCD)
2. Acetyl-CoA + L-Carnitine <=> L-Acetylcarnitine + Coenzyme A; catalysed by Carnitine O-acetyltransferase (CRAT)
3. L-Acetylcarnitine + L-Carnitine => Acetyl-CoA + Coenzyme A; catalysed by Carnitine O-acetyltransferase (CRAT)
4. Acetyl-CoA => Malonyl-CoA; catalysed by Acetyl-CoA carboxylase 1 (ACACA)

Proteins
Carnitine O-palmitoyltransferase 1, liver isoform (CPT1A, P50416); Long-chain fatty acid transport protein 1 (SLC27A1, Q6PCB7); Mitochondrial carnitine/acylcarnitine carrier protein (SLC25A20, O43772); Long-chain-fatty-acid--CoA ligase 1 (ACSL1, P33121); Acetyl-CoA carboxylase 1 (ACACA, Q13085); Malonyl-CoA decarboxylase, mitochondrial (MLYCD, O95822); Carnitine O-palmitoyltransferase 2, mitochondrial (CPT2, P23786); Carnitine O-acetyltransferase (CRAT, P43155); Transporter

Genes in the diagram
SLC22A5

Compounds and other labels in the diagram
Acetyl-CoA; Adenosine monophosphate; Adenosine triphosphate; Biotin; Carbon dioxide; Coenzyme A; Fatty Acids; L-Acetylcarnitine; L-Carnitine; Magnesium; Malonyl-CoA; Manganese; Pyrophosphate

References
PMID 1607358, PMID 8584017, PMID 14702039, PMID 12189492, PMID 7892212